Corynebacterium-Pseudopelargi (paromita98/RECONSTRUCTION-OF-GENOME-SCALE-METABOLIC-MODEL): pyruvate fermentation to butanoate
Organism: Corynebacterium pseudopelargi
24 reactions.

- 2 Acetyl-CoA <=> CoA + Acetoacetyl-CoA in the cytosol. Acetyl-CoA:acetyl-CoA C-acetyltransferase (EC 2.3.1.16, 2.3.1.9), no gene assigned.
- NAD + (S)-3-Hydroxybutyryl-CoA <=> H+ + NADH + Acetoacetyl-CoA in the cytosol. (S)-3-Hydroxybutanoyl-CoA:NAD+ oxidoreductase (EC 1.1.1.35), no gene assigned.
- Acetyl-CoA + Butyryl-CoA <=> CoA + 3-Oxohexanoyl-CoA in the cytosol. butanoyl-CoA:acetyl-CoA C-butanoyltransferase (EC 2.3.1.16, 2.3.1.9), no gene assigned.
- NAD + (S)-Hydroxyhexanoyl-CoA <=> H+ + NADH + 3-Oxohexanoyl-CoA in the cytosol. (S)-Hydroxyhexanoyl-CoA:NAD+ oxidoreductase (EC 1.1.1.35), no gene assigned.
- (S)-3-Hydroxybutyryl-CoA <=> H2O + Crotonyl-CoA in the cytosol. (S)-3-Hydroxybutanoyl-CoA hydro-lyase (EC 4.2.1.150), no gene assigned.
- (R)-3-Hydroxybutanoyl-CoA <=> H2O + Crotonyl-CoA in the cytosol. (3R)-3-Hydroxybutanoyl-CoA hydro-lyase (EC 4.2.1.150), no gene assigned.
- H2O + H+ + Crotonyl-CoA <=> 3-Hydroxybutanoyl-CoA in the cytosol. rxn03874 (EC 4.2.1.150), no gene assigned.
- NAD + (S)-3-Hydroxyhexadecanoyl-CoA <=> H+ + NADH + 3-Oxopalmitoyl-CoA in the cytosol. (S)-3-Hydroxyhexadecanoyl-CoA:NAD+ oxidoreductase (EC 1.1.1.35), no gene assigned.
- NAD + (S)-3-Hydroxydodecanoyl-CoA <=> H+ + NADH + 3-Oxododecanoyl-CoA in the cytosol. (S)-3-Hydroxydodecanoyl-CoA:NAD+ oxidoreductase (EC 1.1.1.35), no gene assigned.
- NAD + (S)-Hydroxydecanoyl-CoA <=> H+ + NADH + 3-Oxodecanoyl-CoA in the cytosol. (S)-Hydroxydecanoyl-CoA:NAD+ oxidoreductase (EC 1.1.1.35), no gene assigned.
- NAD + (S)-Hydroxyoctanoyl-CoA <=> H+ + NADH + 3-Oxooctanoyl-CoA in the cytosol. (S)-Hydroxyoctanoyl-CoA:NAD+ oxidoreductase (EC 1.1.1.35), no gene assigned.
- NAD + 3alpha,7alpha,24-Trihydroxy-5beta-cholestanoyl-CoA <=> H+ + NADH + 3alpha,7alpha-Dihydroxy-5beta-24-oxocholestanoyl-CoA in the cytosol. 3alpha,7alpha,24-trihydroxy-5beta-cholestanoyl-CoA:NAD+ oxidoreductase (EC 1.1.1.35), no gene assigned.
- NAD + 3alpha,7alpha,12alpha,24-Tetrahydroxy-5beta-cholestanoyl-CoA <=> H+ + NADH + 3alpha,7alpha,12alpha-Trihydroxy-5beta-24-oxocholestanoyl-CoA in the cytosol. 3alpha,7alpha,12alpha,24-tetrahydroxy-5beta-cholestanoyl-CoA:NAD+ oxidoreductase (EC 1.1.1.35), no gene assigned.
- NAD + (24R,25R)-3alpha,7alpha,12alpha,24-Tetrahydroxy-5beta-cholestan-26- oyl-CoA <=> H+ + NADH + 3alpha,7alpha,12alpha-Trihydroxy-5beta-24-oxocholestanoyl-CoA in the cytosol. 3alpha,7alpha,12alpha,24-tetrahydroxy-5beta-cholestanoyl-CoA:NAD+ oxidoreductase (EC 1.1.1.35), no gene assigned.
- NAD + (Hydroxymethylphenyl)succinyl-CoA <=> H+ + NADH + Benzoylsuccinyl-CoA in the cytosol. (3S)-3-Hydroxyacyl-CoA:NAD+ oxidoreductase (EC 1.1.1.35), no gene assigned.
- H+ + NADH + 3-Oxoadipyl-CoA => NAD + (3S)-3-Hydroxyadipyl-CoA in the cytosol. (S)-3-hydroxyacyl-CoA:NAD+ oxidoreductase (EC 1.1.1.35), no gene assigned.
- NAD + (S)-3-Hydroxyacyl-CoA <=> H+ + NADH + 3-Oxoacyl-CoA in the cytosol. (3S)-3-Hydroxyacyl-CoA:NAD+ oxidoreductase (EC 1.1.1.35), no gene assigned.
- H+ + NADH + 3-Oxotetradecanoyl-CoA => NAD + (S)-3-Hydroxytetradecanoyl-CoA in the cytosol. (S)-3-Hydroxytetradecanoyl-CoA:NAD+ oxidoreductase (EC 1.1.1.35), no gene assigned.
- NAD + 3-Hydroxy-OPC8-CoA <=> H+ + NADH + 3-Oxo-OPC8-CoA in the cytosol. rxn07680 (EC 1.1.1.35), no gene assigned.
- NAD + 3-Hydroxy-OPC6-CoA <=> H+ + NADH + 3-Oxo-OPC6-CoA in the cytosol. rxn07684 (EC 1.1.1.35), no gene assigned.
- NAD + 3-Hydroxy-OPC4-CoA <=> H+ + NADH + 3-Oxo-OPC4-CoA in the cytosol. rxn07688 (EC 1.1.1.35), no gene assigned.
- NAD + 3-Hydroxy-5-methylhex-4-enoyl-CoA <=> H+ + NADH + 5-Methyl-3-oxo-4-hexenoyl-CoA in the cytosol. 3-hydroxy-5-methylhex-4-enoyl-CoA:NAD+ oxidoreductase (EC 1.1.1.35), no gene assigned.
- NAD + (S)-3-Hydroxyoctadecanoyl-CoA => H+ + NADH + 3-Oxostearoyl-CoA in the cytosol. 3-hydroxyacyl-CoA dehydrogenase (3-oxooctadecanoyl-CoA) (EC 1.1.1.35), no gene assigned.
- NAD + (2R)-3-hydroxy-2-methylpropanoate <=> H+ + NADH + (2S)-2-methyl-3-oxopropanoate in the cytosol. 3-Hydroxy-2-methylpropanoate:NAD+ oxidoreductase (EC 1.1.1.35), no gene assigned.